Organism: Waltera intestinalis. Proteins placed by automatic annotation (unreviewed entries).

Other members. Genes: acpP (FYJ59_07840, A0A6L5YJ31), acpP (FYJ59_12785, A0A6L5YL43)

Pathway: fatty acid biosynthesis (lipid metabolism) in Waltera intestinalis.
